EMBL GEMs Bacillus coagulans DSM 1 ATCC 7050: Amino acids and related molecules
Organism: Bacillus coagulans DSM 1 ATCC 7050
19 reactions and 17 genes.
The model file names no subsystems; reactions are grouped by the subsystem or pathway that their identifiers have in BiGG, VMH, KEGG or MetaCyc, so a group may be only a fragment of its pathway.

1. Tetrahydrodipicolinate acetyltransferase (APATi), EC 2.3.1.-, 2.3.1.89
   Acetyl-CoA + H2O + 2,3,4,5-Tetrahydrodipicolinate -> CoA + N Acetyl L 2 amino 6 oxopimelate  (cytosol)
   Genes: dapD [WP_013858913_1]

2. Acetyl L L diaminopimelate aminotransferase (APTA1i)
   L-Glutamate + N Acetyl L 2 amino 6 oxopimelate -> 2-Oxoglutarate + N6 Acetyl LL 2 6 diaminopimelate  (cytosol)
   Genes: BF29_RS16885 [WP_014095626_1]

3. N6 acetyl LL 2 6 diaminoheptanedioate amidohydrolase (ADPDA)
   H2O + N6 Acetyl LL 2 6 diaminopimelate <-> LL-2,6-Diaminoheptanedioate + Acetate  (cytosol)
   Genes: BF29_RS00015 [WP_013858914_1]

4. Ornithine transaminase (ORNTA_1), EC 2.6.1.13
   2-Oxoglutarate + L Ornithine -> L-Glutamate + L-Glutamate 5-semialdehyde  (cytosol)
   Genes: BF29_RS08255 [WP_029142670_1]

5. Histidinol phosphate transaminase (HSTPTr), EC 2.6.1.9
   L-Glutamate + 3-(Imidazol-4-yl)-2-oxopropyl phosphate -> 2-Oxoglutarate + H+ + L-Histidinol phosphate  (cytosol)
   Genes: hisC [WP_013859503_1] or hisH [WP_029141625_1]

6. Ornithine transacetylase (ORNTAC_1), EC 2.3.1.35
   N2-Acetyl-L-ornithine + L-Glutamate <-> N-Acetyl-L-glutamate + L Ornithine  (cytosol)
   Genes: argJ [WP_019721366_1]

7. Ornithine carbamoyltransferase (OCBT_1), EC 2.1.3.3
   Carbamoyl phosphate + L Ornithine <-> L-Citrulline + H+ + Phosphate  (cytosol)
   Genes: argF [WP_029141472_1]

8. Arginase (ARGN_1), EC 3.5.3.1
   L-Arginine + H2O -> Urea + L Ornithine  (cytosol)
   Genes: rocF [WP_013858129_1]

9. Dihydroxy acid dehydratase  2 3 dihydroxy 3 methylpentanoate (DHAD3)
   (R)-2,3-Dihydroxy-3-methylpentanoate -> H2O + R 2 Oxo 3 methylpentanoate  (cytosol)
   Genes: ilvD [WP_013860314_1]

10. Isoleucine dehydrogenase (ILEDHr), EC 1.4.1.20, 1.4.1.9
   H2O + L-Isoleucine + NAD+ <-> H+ + NADH + Ammonium + R 2 Oxo 3 methylpentanoate  (cytosol)
   Genes: BF29_RS03485 [WP_029142209_1]

11. Imidazoleglycerol phosphate dehydratase (IGPDH_1), EC 4.2.1.19
   D-erythro-1-(Imidazol-4-yl)glycerol 3-phosphate + H+ -> H2O + 3-(Imidazol-4-yl)-2-oxopropyl phosphate  (cytosol)
   Genes: hisB [WP_026104772_1]

12. Methylmalonate semialdehyde dehydrogenase  acylating (MMSDHir)
   CoA + NAD+ + S Methylmalonate semialdehyde -> CO2 + NADH + Propanoyl-CoA  (cytosol)

13. Phosphoribosyl AMP cyclohydrolase (PRAMPC_1), EC 3.5.4.19
   H+ + H2O + 1-(5-Phosphoribosyl)-AMP -> 1-(5-Phosphoribosyl)-5-[(5-phosphoribosylamino)methylideneamino]imidazole-4-carboxamide  (cytosol)
   Genes: hisIE [WP_017553234_1]

14. O succinylhomoserine lyase  methanethiol (SHSL3), EC 4.2.99.9
   O-Succinyl-L-homoserine + Methanethiol -> H+ + L-Methionine + Succinate  (cytosol)
   Genes: BF29_RS14595 [WP_029141958_1]

15. L methionine R oxide  H2O2 (METSR_R2)
   Hydrogen peroxide + L-Methionine -> H2O + L methionine R oxide  (cytosol)
   Genes: msrB [WP_017554655_1]

16. L methionine R oxide reductase  trdrd (METSR_R1)
   Reduced thioredoxin + L methionine R oxide -> H2O + L-Methionine + Oxidized thioredoxin  (cytosol)
   Genes: msrB [WP_017554655_1]

17. L methionine S oxide reductase  H2O2 (METSR_S2)
   Hydrogen peroxide + L-Methionine -> H2O + L Methionine S oxide  (cytosol)
   Genes: msrA [WP_013859269_1]

18. L methionine S oxide reductase  trdrd (METSR_S1), EC 1.8.4.13, 1.8.4.14
   Reduced thioredoxin + L Methionine S oxide -> H2O + L-Methionine + Oxidized thioredoxin  (cytosol)
   Genes: msrA [WP_013859269_1]

19. Tryptophanase  L cysteine (TRPAS1), EC 4.4.1.1, 4.4.1.28, 4.4.1.8
   L-Cysteine + H2O -> H+ + Hydrogen sulfide + Ammonium + Pyruvate  (cytosol)
   Genes: BF29_RS07785 [WP_029142369_1]

Genes: BF29_RS00015, dapD, BF29_RS16885, rocF, ilvD, hisC, hisH, hisB, BF29_RS03485, msrB, msrA, argF, BF29_RS08255, argJ, hisIE, BF29_RS14595, BF29_RS07785